DNA replication in Agaricicola taiwanensis

Class: Genetic information processing. Proteins placed by automatic annotation (unreviewed entries).

Member: ribonucleoside-diphosphate reductase (EC 1.17.4.1). Genes: nrdA (GCM10007276_16510, A0A8J2VT21), nrdB (GCM10007276_16520, A0A8J2VUA8)
  a 2'-deoxyribonucleoside 5'-diphosphate + [thioredoxin]-disulfide + H2O = a ribonucleoside 5'-diphosphate + [thioredoxin]-dithiol [RHEA:23252]
